UDP-N-acetyl-alpha-D-glucosamine biosynthesis in Miscanthus lutarioriparius

Class: Nucleotide-sugar biosynthesis. Proteins placed by automatic annotation (unreviewed entries).

Sub-pathway: N-acetyl-alpha-D-glucosamine 1-phosphate from alpha-D-glucosamine 6-phosphate (route I)
Step 1 of 2: glucosamine-phosphate N-acetyltransferase (EC 2.3.1.4). Genes: NCGR_LOCUS12574 (A0A811N6R1), NCGR_LOCUS16720 (A0A811NG45), NCGR_LOCUS28077 (A0A811PDD1), NCGR_LOCUS33523 (A0A811PTN8)
  D-glucosamine 6-phosphate + acetyl-CoA = N-acetyl-D-glucosamine 6-phosphate + CoA + H(+) [RHEA:10292]
Step 2 of 2: phosphoacetylglucosamine mutase (EC 5.4.2.3). Genes: NCGR_LOCUS22727 (A0A811P6E0), NCGR_LOCUS27103 (A0A811PBW0), NCGR_LOCUS27066 (A0A811PFY3)
  N-acetyl-alpha-D-glucosamine 1-phosphate = N-acetyl-D-glucosamine 6-phosphate [RHEA:23804]

Not placed at a step:
Other members. Genes: NCGR_LOCUS55791 (A0A811RRX5), NCGR_LOCUS58356 (A0A811RZR1)
